# Nucleotide excision repair - Xanthomonas fragariae
KEGG pathway xfr03420
Organism: Xanthomonas fragariae (Prokaryotes > Bacteria > other Gammaproteobacteria > Xanthomonas)
Derived from the reference map by orthology, which does not show that the pathway is active here.
Class: Genetic Information Processing > Replication and repair

[Genes]
* BER92_13235: transcription-repair coupling factor [K03723; EC 5.6.2.4]
* BER92_14865: excinuclease ABC subunit A [K03701]
* BER92_07690: excinuclease ABC subunit B [K03702]
* BER92_11480: excinuclease ABC subunit C [K03703]
* BER92_01230: DNA helicase II [K03657; EC 5.6.2.4]
* BER92_01640: DNA polymerase I [K02335; EC 2.7.7.7]
* BER92_08470: DNA ligase (NAD(+)) LigA [K01972; EC 6.5.1.2]
